Dimethylallyl diphosphate biosynthesis in Sandaracinobacter neustonicus

Class: Isoprenoid biosynthesis. Proteins placed by automatic annotation (unreviewed entries).

Sub-pathway: dimethylallyl diphosphate from (2E)-4-hydroxy-3-methylbutenyl diphosphate
Step 1 of 1: 4-hydroxy-3-methylbut-2-enyl diphosphate reductase (EC 1.17.7.4). Genes: ispH (FJQ54_03795, A0A501XTS8)
  dimethylallyl diphosphate + 2 oxidized [2Fe-2S]-[ferredoxin] + H2O = (2E)-4-hydroxy-3-methylbut-2-enyl diphosphate + 2 reduced [2Fe-2S]-[ferredoxin] + 2 H(+) [RHEA:24825]
  isopentenyl diphosphate + 2 oxidized [2Fe-2S]-[ferredoxin] + H2O = (2E)-4-hydroxy-3-methylbut-2-enyl diphosphate + 2 reduced [2Fe-2S]-[ferredoxin] + 2 H(+) [RHEA:24488]
